Organism: Carex littledalei. Proteins placed by automatic annotation (unreviewed entries).

Sub-pathway: sulfite from sulfate
Step 2 of 3: adenylyl-sulfate kinase (EC 2.7.1.25). Genes: FCM35_KLT18720 (A0A833RE09), FCM35_KLT21192 (A0A833VTI8)
  adenosine 5'-phosphosulfate + ATP = 3'-phosphoadenylyl sulfate + ADP + H(+) [RHEA:24152]

Pathway: hydrogen sulfide biosynthesis (sulfur metabolism) in Carex littledalei.
